# TLR4-IL-1 IRAK pathway (PW064735)

Organism: Homo sapiens
Category: Metabolic

## Proteins
Alanine--tRNA ligase, cytoplasmic (AARS1, P49588); Alanine aminotransferase 1 (GPT, P24298); Pyruvate carboxylase, mitochondrial (PC, P11498); Serine--pyruvate aminotransferase (AGXT, P21549); Alanine--tRNA ligase, mitochondrial (AARS2, Q5JTZ9)

## Compounds and other labels in the diagram
Adenosine diphosphate; Adenosine monophosphate; Adenosine triphosphate; Biotin; Citric acid; Glycine; Glyoxylic acid; Hydrogen carbonate; L-Alanine; L-Alanyl-tRNA(Ala); L-Glutamic acid; Manganese; Oxalacetic acid; Oxoglutaric acid; Phosphate; Pyridoxal 5'-phosphate; Pyrophosphate; Pyruvic acid; tRNA(Ala); Zinc (II) ion

## Reactions among these elements
1. Adenosine triphosphate + L-Alanine + tRNA(Ala) => Adenosine monophosphate + Pyrophosphate + L-Alanyl-tRNA(Ala); enzyme: Alanine--tRNA ligase, mitochondrial (AARS2), Alanine--tRNA ligase, cytoplasmic (AARS1)
2. L-Alanine + Glyoxylic acid <=> Glycine + Pyruvic acid; enzyme: Serine--pyruvate aminotransferase (AGXT)
3. Adenosine triphosphate + Pyruvic acid + Hydrogen carbonate => Adenosine diphosphate + Phosphate + Oxalacetic acid; enzyme: Pyruvate carboxylase, mitochondrial (PC)
4. Oxalacetic acid => Citric acid
5. L-Alanine + Oxoglutaric acid <=> L-Glutamic acid + Pyruvic acid; enzyme: Alanine aminotransferase 1 (GPT)